One subsystem of EMBL GEMs Deinococcus frigens DSM 12807, a genome-scale metabolic model of Deinococcus frigens DSM 12807: 3 reactions and 3 genes.
The model file names no subsystems; reactions are grouped by the subsystem or pathway that their identifiers have in BiGG, VMH, KEGG or MetaCyc, so a group may be only a fragment of its pathway.

reaction | equation | compartment | EC | gene rule | PMID
Alcohol dehydrogenase  glycerol  NADP | D-Glyceraldehyde + H+ + NADPH => Glycerol + NADP+ | cytosol | 1.1.1.72 | WP_029479381.1 | -
Dihydroxyacetone kinase | ATP + Dihydroxyacetone => ADP + Dihydroxyacetone phosphate + H+ | cytosol | 2.7.1.29 | WP_029474697.1 | -
D-Glyceraldehyde dehydrogenase | D-Glyceraldehyde + H2O + NAD+ => (R)-Glycerate + 2 H+ + NADH | cytosol | 1.2.1.3 | WP_051668296.1 | -

Subsystem: Glycerolipid metabolism